Organism: Lampropedia cohaerens. Proteins placed by automatic annotation (unreviewed entries).

Sub-pathway: L-cysteine from L-serine
Step 2 of 2: cysteine synthase (EC 2.5.1.47). Genes: AAV94_13035 (A0A0U1PWQ7), AAV94_01165 (A0A0U1Q2S7)
  O-acetyl-L-serine + hydrogen sulfide = L-cysteine + acetate [RHEA:14829]

Pathway: L-cysteine biosynthesis (amino-acid biosynthesis) in Lampropedia cohaerens.
